L-valine biosynthesis in Fodinibius halophilus

Class: Amino-acid biosynthesis. Proteins placed by automatic annotation (unreviewed entries).

Sub-pathway: L-valine from pyruvate
Step 1 of 4: acetolactate synthase (EC 2.2.1.6). Genes: ilvN (G3569_02485, A0A6M1SZY4), ilvB (G3569_02490, A0A6M1TF13)
  2 pyruvate + H(+) = (2S)-2-acetolactate + CO2 [RHEA:25249]
Step 2 of 4: ketol-acid reductoisomerase (NADP(+)) (EC 1.1.1.86); ketol-acid reductoisomerase [NAD(P)(+)] (EC 1.1.1.383). Genes: ilvC (G3569_02480, A0A6M1STE8)
  (2R)-2,3-dihydroxy-3-methylbutanoate + NADP(+) = (2S)-2-acetolactate + NADPH + H(+) [RHEA:22068]
  (2R,3R)-2,3-dihydroxy-3-methylpentanoate + NADP(+) = (S)-2-ethyl-2-hydroxy-3-oxobutanoate + NADPH + H(+) [RHEA:13493]
Step 3 of 4: dihydroxy-acid dehydratase (EC 4.2.1.9). Genes: ilvD (G3569_02495, A0A6M1T5G0)
  (2R,3R)-2,3-dihydroxy-3-methylpentanoate = (S)-3-methyl-2-oxopentanoate + H2O [RHEA:27694]
  (2R)-2,3-dihydroxy-3-methylbutanoate = 3-methyl-2-oxobutanoate + H2O [RHEA:24809]
Step 4 of 4: branched-chain-amino-acid transaminase (EC 2.6.1.42). Genes: G3569_15520 (A0A6M1T6K4)
  L-valine + 2-oxoglutarate = 3-methyl-2-oxobutanoate + L-glutamate [RHEA:24813]
  L-isoleucine + 2-oxoglutarate = (S)-3-methyl-2-oxopentanoate + L-glutamate [RHEA:24801]
  L-leucine + 2-oxoglutarate = 4-methyl-2-oxopentanoate + L-glutamate [RHEA:18321]
